Pathway: beta-Alanine metabolism - Serpentinimonas raichei
KEGG pathway cbaa00410
Organism: Serpentinimonas raichei (Prokaryotes > Bacteria > Betaproteobacteria > Serpentinimonas)
Derived from the reference map by orthology, which does not show that the pathway is active here.
Class: Metabolism > Metabolism of other amino acids

Reactions
- Propanoyl-CoA <=> Propenoyl-CoA. Electron-transferring flavoprotein + Propanoyl-CoA <=> Reduced electron-transferring flavoprotein + Propenoyl-CoA (R04432, EC 1.3.8.1). Catalysed by butyryl-CoA dehydrogenase: SRAA_1817.
- Propenoyl-CoA <=> 3-Hydroxypropionyl-CoA. 3-Hydroxypropionyl-CoA <=> Propenoyl-CoA + H2O (R03045, EC 4.2.1.17). Catalysed by enoyl-CoA hydratase: paaG (SRAA_1886).
- 3-Oxopropanoate => Acetyl-CoA. 3-Oxopropanoate + CoA + NAD+ <=> Acetyl-CoA + CO2 + NADH + H+ (R00705, EC 1.2.1.18, 1.2.1.27). Catalysed by malonate-semialdehyde dehydrogenase (acetylating) / methylmalonate-semialdehyde dehydrogenase: iolA (SRAA_1240).
- 3-Oxopropanoate => Acetyl-CoA. 3-Oxopropanoate + CoA + NADP+ <=> Acetyl-CoA + CO2 + NADPH + H+ (R00706, EC 1.2.1.18). Catalysed by malonate-semialdehyde dehydrogenase (acetylating) / methylmalonate-semialdehyde dehydrogenase: iolA.
- beta-Alanine <=> 3-Oxopropanoate. beta-Alanine + 2-Oxoglutarate <=> 3-Oxopropanoate + L-Glutamate (R00908, EC 2.6.1.19). Catalysed by 4-aminobutyrate aminotransferase / (S)-3-amino-2-methylpropionate transaminase / 5-aminovalerate transaminase: gabT (SRAA_1373).
- beta-Alanine => Pantothenate. ATP + (R)-Pantoate + beta-Alanine <=> AMP + Diphosphate + Pantothenate (R02473, EC 6.3.2.1). Catalysed by pantoate--beta-alanine ligase: SRAA_0844.
- L-Aspartate => beta-Alanine. L-Aspartate <=> beta-Alanine + CO2 (R00489, EC 4.1.1.11). Catalysed by aspartate 1-decarboxylase: SRAA_1164.
